Organism: Chitinophaga terrae (ex Kim and Jung 2007). Proteins placed by automatic annotation (unreviewed entries).

Other members. Genes: SAMN05660909_00365 (A0A1H3XB73)

Pathway: nitrate reduction (assimilation) (nitrogen metabolism) in Chitinophaga terrae (ex Kim and Jung 2007).
